Organism: Mus musculus
Source: Rat Genome Database Pathway Ontology annotations
Evidence codes: ISO sequence orthology

Genes annotated directly: ISO from SMPDB (20):
Aldh4a1, Arg1, Asl, Ass1, Ckb, Cps1, Dao, Eprs1, Gamt, Gatm, Glud1, Got1, Nos1, Oat, Otc, P4ha3, Prodh, Pycr2, Rars2, Slc25a15

Pathway: AGAT deficiency pathway
An autosomal recessive condition characterized by developmental delay and mental retardation due to defects in the GATM gene.
Identifier: PW:0002359
Synonyms: arginine:glycine amidinotransferase deficiency pathway
Parent terms: is a inborn error of amino acid metabolism pathway; is a neurodevelopmental disorder pathway
